Cationic antimicrobial peptide (CAMP) resistance - Paenibacillus woosongensis
KEGG pathway pwn01503
Organism: Paenibacillus woosongensis (Prokaryotes > Bacteria > Bacilli > Paenibacillus)
Genes are placed on KEGG's reference pathway by orthology. The organism may not use every step.
Class: Human Diseases > Drug resistance: antimicrobial

[Genes]
QNH46_07955: N-acetylmuramoyl-L-alanine amidase [K01448; EC 3.5.1.28]
QNH46_09850: N-acetylmuramoyl-L-alanine amidase [K01448; EC 3.5.1.28]
QNH46_14145: N-acetylmuramoyl-L-alanine amidase family protein [K01448; EC 3.5.1.28]
QNH46_14155: N-acetylmuramoyl-L-alanine amidase family protein [K01448; EC 3.5.1.28]
QNH46_17120: N-acetylmuramoyl-L-alanine amidase family protein [K01448; EC 3.5.1.28]
QNH46_17235: N-acetylmuramoyl-L-alanine amidase [K01448; EC 3.5.1.28]
cwlD (QNH46_21370): N-acetylmuramoyl-L-alanine amidase CwlD [K01448; EC 3.5.1.28]
QNH46_08145: trypsin-like peptidase domain-containing protein [K04771; EC 3.4.21.107]
QNH46_24080: trypsin-like peptidase domain-containing protein [K04771; EC 3.4.21.107]
QNH46_03980: efflux RND transporter periplasmic adaptor subunit [K03585]
